Pathway: Arginine biosynthesis - Sporomusa silvacetica
KEGG pathway ssid00220
Organism: Sporomusa silvacetica (Prokaryotes > Bacteria > other Bacillota > Sporomusa)
The steps and any description are KEGG's general ones. This genome's genes are matched to them by orthology.
Only part of this genome's gene assignments is listed here.
Class: Metabolism > Amino acid metabolism

## Ornithine biosynthesis, glutamate => ornithine (module M00028, complete in this genome)
Step 1: L-Glutamate => N-Acetyl-L-glutamate. Acetyl-CoA + L-Glutamate <=> CoA + N-Acetyl-L-glutamate (R00259, EC 2.3.1.1). Catalysed by amino-acid N-acetyltransferase: argA (SPSIL_031790); glutamate N-acetyltransferase / amino-acid N-acetyltransferase: argJ (SPSIL_004710); N-acetylglutamate synthase: ypeA (SPSIL_013020).
Step 2: N-Acetyl-L-glutamate => N-Acetyl-L-glutamate 5-phosphate. ATP + N-Acetyl-L-glutamate <=> ADP + N-Acetyl-L-glutamate 5-phosphate (R02649, EC 2.7.2.8). Catalysed by acetylglutamate kinase: argB (SPSIL_004720).
Step 3: N-Acetyl-L-glutamate 5-phosphate => N-Acetyl-L-glutamate 5-semialdehyde. N-Acetyl-L-glutamate 5-semialdehyde + Orthophosphate + NADP+ <=> N-Acetyl-L-glutamate 5-phosphate + NADPH + H+ (R03443, EC 1.2.1.38). Catalysed by N-acetyl-gamma-glutamyl-phosphate reductase: argC (SPSIL_004700).
Step 4: N-Acetyl-L-glutamate 5-semialdehyde => N-Acetylornithine. N-Acetylornithine + 2-Oxoglutarate <=> N-Acetyl-L-glutamate 5-semialdehyde + L-Glutamate (R02283, EC 2.6.1.11). Catalysed by acetylornithine/N-succinyldiaminopimelate aminotransferase: argD_1 (SPSIL_004730), argD_3 (SPSIL_040880).
Step 5: N-Acetylornithine <=> L-Ornithine. N-Acetylornithine + L-Glutamate <=> L-Ornithine + N-Acetyl-L-glutamate (R02282, EC 2.3.1.35). Catalysed by glutamate N-acetyltransferase / amino-acid N-acetyltransferase: argJ.

## Arginine biosynthesis, ornithine => arginine (module M00844, complete in this genome)
Step 1: Carbamoyl phosphate + L-Ornithine => L-Citrulline. Carbamoyl phosphate + L-Ornithine <=> Orthophosphate + L-Citrulline (R01398, EC 2.1.3.3). Catalysed by ornithine carbamoyltransferase: argF_1 (SPSIL_004740), argF_2 (SPSIL_038140).
Step 2: L-Citrulline + L-Aspartate => N-(L-Arginino)succinate. ATP + L-Citrulline + L-Aspartate <=> AMP + Diphosphate + N-(L-Arginino)succinate (R01954, EC 6.3.4.5). Catalysed by argininosuccinate synthase: argG (SPSIL_004750).
Step 3: N-(L-Arginino)succinate => L-Arginine + Fumarate. N-(L-Arginino)succinate <=> Fumarate + L-Arginine (R01086, EC 4.3.2.1). Catalysed by argininosuccinate lyase: argH (SPSIL_004760).

## Further reactions
L-Glutamine => Carbamoyl phosphate. 2 ATP + L-Glutamine + HCO3- + H2O <=> 2 ADP + Orthophosphate + L-Glutamate + Carbamoyl phosphate (R00575, EC 6.3.5.5). Catalysed by carbamoyl-phosphate synthase small subunit: carA (SPSIL_030690).
L-Arginine => L-Ornithine + Urea. L-Arginine + H2O <=> L-Ornithine + Urea (R00551, EC 3.5.3.1). Catalysed by arginase: rocF (SPSIL_034460).
Ammonia <=> Carbamoyl phosphate. ATP + Ammonia + HCO3- <=> ADP + Carbamoyl phosphate + H2O (R00150, EC 2.7.2.2). Catalysed by carbamate kinase: arcC1_2 (SPSIL_038130).
L-Glutamate <=> Ammonia. L-Glutamate + NADP+ + H2O <=> 2-Oxoglutarate + Ammonia + NADPH + H+ (R00248, EC 1.4.1.4). Catalysed by glutamate dehydrogenase (NADP+): gdh (SPSIL_057030).
L-Glutamine => Ammonia. L-Glutamine + H2O <=> L-Glutamate + Ammonia (R00256, EC 6.3.5.5). Catalysed by carbamoyl-phosphate synthase small subunit: carA.
Urea => Ammonia + HCO3-. Urea + 2 H2O <=> HCO3- + 2 Ammonia (R13420, EC 3.5.1.5). Catalysed by urease subunit alpha: ureC (SPSIL_039370); urease subunit beta: ureB (SPSIL_039380); urease subunit gamma: ureA (SPSIL_039390).
2-Oxoglutarate => L-Glutamate. L-Aspartate + 2-Oxoglutarate <=> Oxaloacetate + L-Glutamate (R00355, EC 2.6.1.1). Catalysed by aspartate aminotransferase: aspC_1 (SPSIL_035090).

## Modules complete in this genome
Ornithine biosynthesis, glutamate => ornithine (M00028)
Arginine biosynthesis, ornithine => arginine (M00844)
